A KEGG organism pathway
Organism: Pseudomonas lurida (Prokaryotes > Bacteria > other Gammaproteobacteria > Pseudomonas)
Derived from the reference map by orthology, which does not show that the pathway is active here.

Reaction sequence 1:
(1) beta-D-Glucose 6-phosphate => D-Glucono-1,5-lactone 6-phosphate. beta-D-Glucose 6-phosphate + NADP+ <=> D-Glucono-1,5-lactone 6-phosphate + NADPH + H+ (R02736, EC 1.1.1.363, 1.1.1.49). Catalysed by glucose-6-phosphate 1-dehydrogenase: A7318_11065, A7318_21090. Alternatively: beta-D-Glucose 6-phosphate + NAD+ <=> D-Glucono-1,5-lactone 6-phosphate + NADH + H+ (R10907, EC 1.1.1.363). Catalysed by glucose-6-phosphate 1-dehydrogenase: A7318_11065, A7318_21090.
(2) D-Glucono-1,5-lactone 6-phosphate => 6-Phospho-D-gluconate. D-Glucono-1,5-lactone 6-phosphate + H2O <=> 6-Phospho-D-gluconate (R02035, EC 3.1.1.31). Catalysed by 6-phosphogluconolactonase: A7318_21085; 6-phosphogluconolactonase: A7318_14620.
(3) 6-Phospho-D-gluconate => D-Ribulose 5-phosphate. 6-Phospho-D-gluconate + NADP+ <=> D-Ribulose 5-phosphate + CO2 + NADPH + H+ (R01528, EC 1.1.1.44). Catalysed by 6-phosphogluconate dehydrogenase: A7318_11070. Alternatively: 6-Phospho-D-gluconate + NAD+ <=> D-Ribulose 5-phosphate + CO2 + NADH + H+ (R10221, EC 1.1.1.343). Catalysed by 6-phosphogluconate dehydrogenase: A7318_11070.
(4) D-Ribulose 5-phosphate <=> D-Xylulose 5-phosphate (R01529, EC 5.1.3.1). Catalysed by ribulose-phosphate 3-epimerase: A7318_24565.
(5) From the product of step 3: D-Ribulose 5-phosphate <=> D-Ribose 5-phosphate. D-Ribose 5-phosphate <=> D-Ribulose 5-phosphate (R01056, EC 5.3.1.6). Catalysed by ribose 5-phosphate isomerase A: A7318_25800.
(6) D-Ribose 5-phosphate + D-Xylulose 5-phosphate <=> Sedoheptulose 7-phosphate + D-Glyceraldehyde 3-phosphate. Sedoheptulose 7-phosphate + D-Glyceraldehyde 3-phosphate <=> D-Ribose 5-phosphate + D-Xylulose 5-phosphate (R01641, EC 2.2.1.1). Catalysed by transketolase: A7318_14135, A7318_16280, A7318_16285, A7318_25230.
(7) Sedoheptulose 7-phosphate + D-Glyceraldehyde 3-phosphate <=> D-Erythrose 4-phosphate + D-Fructose 6-phosphate (R08575, EC 2.2.1.2). Catalysed by transaldolase: A7318_07075, A7318_08930, A7318_16245.
(8) D-Erythrose 4-phosphate + D-Xylulose 5-phosphate <=> D-Fructose 6-phosphate + D-Glyceraldehyde 3-phosphate. D-Fructose 6-phosphate + D-Glyceraldehyde 3-phosphate <=> D-Erythrose 4-phosphate + D-Xylulose 5-phosphate (R01067, EC 2.2.1.1). Catalysed by transketolase: A7318_14135, A7318_16280, A7318_16285, A7318_25230.
(9) D-Fructose 6-phosphate <=> alpha-D-Glucose 6-phosphate. alpha-D-Glucose 6-phosphate <=> D-Fructose 6-phosphate (R13199, EC 5.3.1.9). Catalysed by glucose-6-phosphate isomerase: A7318_22965.
(10) alpha-D-Glucose 6-phosphate <=> beta-D-Glucose 6-phosphate (R02739, EC 5.3.1.9). Catalysed by glucose-6-phosphate isomerase: A7318_22965.

Reaction sequence 2:
(1) beta-D-Glucose 6-phosphate => D-Glucono-1,5-lactone 6-phosphate. Reaction R02736 (A7318_11065, A7318_21090), as in step 1 of reaction sequence 1.
(2) D-Glucono-1,5-lactone 6-phosphate => 6-Phospho-D-gluconate. Reaction R02035 (A7318_21085, A7318_14620), as in step 2 of reaction sequence 1.
(3) 6-Phospho-D-gluconate => 2-Dehydro-3-deoxy-6-phospho-D-gluconate. 6-Phospho-D-gluconate <=> 2-Dehydro-3-deoxy-6-phospho-D-gluconate + H2O (R02036, EC 4.2.1.12). Catalysed by phosphogluconate dehydratase: A7318_22450.
(4) 2-Dehydro-3-deoxy-6-phospho-D-gluconate <=> D-Glyceraldehyde 3-phosphate + Pyruvate (R05605, EC 4.1.2.14). Catalysed by 2-dehydro-3-deoxyphosphogluconate aldolase / (4S)-4-hydroxy-2-oxoglutarate aldolase: A7318_21080.

Further reactions:
D-Fructose 1,6-bisphosphate <=> D-Glyceraldehyde 3-phosphate. D-Fructose 1,6-bisphosphate <=> Glycerone phosphate + D-Glyceraldehyde 3-phosphate (R01068, EC 4.1.2.13). Catalysed by fructose-bisphosphate aldolase, class II: A7318_25205.
D-Ribose 5-phosphate <=> 5-Phospho-alpha-D-ribose 1-diphosphate. ATP + D-Ribose 5-phosphate <=> AMP + 5-Phospho-alpha-D-ribose 1-diphosphate (R01049, EC 2.7.6.1). Catalysed by ribose-phosphate pyrophosphokinase: A7318_02865.
2-Dehydro-3-deoxy-D-gluconate => 2-Dehydro-3-deoxy-6-phospho-D-gluconate. ATP + 2-Dehydro-3-deoxy-D-gluconate <=> ADP + 2-Dehydro-3-deoxy-6-phospho-D-gluconate (R01541, EC 2.7.1.45). Catalysed by 2-dehydro-3-deoxygluconokinase: A7318_11380.
6-Phospho-D-gluconate => 6-Phospho-2-dehydro-D-gluconate. 6-Phospho-D-gluconate + NAD+ <=> 6-Phospho-2-dehydro-D-gluconate + NADH + H+ (R02032, EC 1.1.1.43). Catalysed by phosphogluconate 2-dehydrogenase: A7318_10960.
6-Phospho-D-gluconate => 6-Phospho-2-dehydro-D-gluconate. 6-Phospho-D-gluconate + NADP+ <=> 6-Phospho-2-dehydro-D-gluconate + NADPH + H+ (R02034, EC 1.1.1.43). Catalysed by phosphogluconate 2-dehydrogenase: A7318_10960.
D-Glyceraldehyde 3-phosphate => 3-Phospho-D-glycerate. D-Glyceraldehyde 3-phosphate + NADP+ + H2O <=> 3-Phospho-D-glycerate + NADPH + H+ (R01058, EC 1.2.1.9). Catalysed by glyceraldehyde-3-phosphate dehydrogenase (NADP+): A7318_15315.
D-Fructose 1,6-bisphosphate => D-Fructose 6-phosphate. D-Fructose 1,6-bisphosphate + H2O <=> D-Fructose 6-phosphate + Orthophosphate (R00762, EC 3.1.3.11). Catalysed by fructose-1,6-bisphosphatase I: A7318_01055.
alpha-D-Glucose 6-phosphate <=> beta-D-Fructose 6-phosphate (R02740, EC 5.3.1.9). Catalysed by glucose-6-phosphate isomerase: A7318_22965.
D-Gluconic acid => 6-Phospho-D-gluconate. ATP + D-Gluconic acid <=> ADP + 6-Phospho-D-gluconate (R01737, EC 2.7.1.12). Catalysed by gluconokinase: A7318_20925.
D-Gluconic acid <=> 2-Keto-D-gluconic acid. D-Gluconic acid + NADP+ <=> 2-Keto-D-gluconic acid + NADPH + H+ (R01739, EC 1.1.1.215). Catalysed by glyoxylate/hydroxypyruvate/2-ketogluconate reductase: A7318_04170.
2-Keto-D-gluconic acid => 6-Phospho-2-dehydro-D-gluconate. ATP + 2-Keto-D-gluconic acid <=> ADP + 6-Phospho-2-dehydro-D-gluconate (R02658, EC 2.7.1.13). Catalysed by dehydrogluconokinase: A7318_10950.
D-Gluconic acid => 2-Keto-D-gluconic acid. D-Gluconic acid + FAD <=> 2-Keto-D-gluconic acid + FADH2 (R01741, EC 1.1.99.3). Catalysed by gluconate 2-dehydrogenase alpha chain: A7318_27650; gluconate 2-dehydrogenase gamma chain: A7318_27645; gluconate 2-dehydrogenase (acceptor) , cytochrome c subunit: A7318_09900, A7318_27655.
D-Glycerate => 2-Phospho-D-glycerate. D-Glycerate + ATP <=> 2-Phospho-D-glycerate + ADP (R08572, EC 2.7.1.165). Catalysed by glycerate 2-kinase: A7318_07975.
D-Ribose <=> D-Ribose 5-phosphate. ATP + D-Ribose <=> ADP + D-Ribose 5-phosphate (R01051, EC 2.7.1.15). Catalysed by ribokinase: A7318_17475.
alpha-D-Ribose 1-phosphate <=> D-Ribose 5-phosphate (R01057, EC 5.4.2.2). Catalysed by phosphoglucomutase: A7318_13715; phosphomannomutase / phosphoglucomutase: A7318_26620.
beta-D-Glucose <=> D-Glucono-1,5-lactone. beta-D-Glucose + NAD+ <=> D-Glucono-1,5-lactone + NADH + H+ (R01520, EC 1.1.1.47). Catalysed by glucose 1-dehydrogenase: A7318_08920.
beta-D-Glucose <=> D-Glucono-1,5-lactone. beta-D-Glucose + NADP+ <=> D-Glucono-1,5-lactone + NADPH + H+ (R01521, EC 1.1.1.47). Catalysed by glucose 1-dehydrogenase: A7318_08920.
2-Amino-2-deoxy-D-gluconate => 2-Dehydro-3-deoxy-D-gluconate. 2-Amino-2-deoxy-D-gluconate <=> 2-Dehydro-3-deoxy-D-gluconate + Ammonia (R01544, EC 4.3.1.9). Catalysed by glucosaminate ammonia-lyase: A7318_21530.
Deoxyribose <=> 2-Deoxy-D-ribose 5-phosphate. 2-Deoxy-D-ribose 5-phosphate + ADP <=> Deoxyribose + ATP (R02750, EC 2.7.1.15). Catalysed by ribokinase: A7318_17475.
D-Glucose => D-Glucono-1,5-lactone. D-Glucose + Ubiquinone <=> D-Glucono-1,5-lactone + Ubiquinol (R06620, EC 1.1.5.2). Catalysed by quinoprotein glucose dehydrogenase: A7318_04740.
D-Ribose 1,5-bisphosphate => 5-Phospho-alpha-D-ribose 1-diphosphate. D-Ribose 1,5-bisphosphate + ATP <=> 5-Phospho-alpha-D-ribose 1-diphosphate + ADP (R06836, EC 2.7.4.23). Catalysed by ribose 1,5-bisphosphokinase: A7318_07915.

Name of this pathway: Pentose phosphate pathway - Pseudomonas lurida
KEGG pathway pfx00030
Class: Metabolism > Carbohydrate metabolism

The pentose phosphate pathway is a process of glucose turnover that produces NADPH as reducing equivalents and pentoses as essential parts of nucleotides. There are two different phases in the pathway. One is irreversible oxidative phase in which glucose-6P is converted to ribulose-5P by oxidative decarboxylation, and NADPH is generated. The other is reversible non-oxidative phase in which phosphorylated sugars are interconverted to generate xylulose-5P, ribulose-5P, and ribose-5P. Phosphoribosyl pyrophosphate (PRPP) formed from ribose-5P is an activated compound used in the biosynthesis of histidine and purine/pyrimidine nucleotides. This pathway map also shows the Entner-Doudoroff pathway where 6-P-gluconate is dehydrated and then cleaved into pyruvate and glyceraldehyde-3P.

Modules complete in this genome:
Pentose phosphate pathway (Pentose phosphate cycle) (M00004)
PRPP biosynthesis, ribose-5P => PRPP (M00005)
Pentose phosphate pathway, oxidative phase, glucose-6P => ribulose-5P (M00006)
Pentose phosphate pathway, non-oxidative phase, fructose-6P => ribose-5P (M00007)
Entner-Doudoroff pathway, glucose-6P => glyceraldehyde-3P + pyruvate (M00008)
